A KEGG organism pathway
Organism: Pongo pygmaeus (Bornean orangutan) (Eukaryotes > Animals > Mammals > Primates)
Projected from a reference pathway through KEGG orthologs, so not all of it need apply to this organism.

[Genes]
DAG1 (129033327): dystroglycan 1 [K06265]
TFRC (129032725): (RefSeq) transferrin receptor protein 1 [K06503]
LAMP1 (129011820): lysosomal-associated membrane protein 1/2 [K06528]
LAMP2 (129024493): lysosomal-associated membrane protein 1/2 [K06528]
129020370: CD209 antigen isoform X1 [K06563]
129020371: CD209 antigen-like protein 2 isoform X1 [K06563]
129020766: C-type lectin domain family 4 member M-like [K06563]
129009332: myosin heavy chain 9/10/11/14 [K10352]
MYH11 (129016075): myosin heavy chain 9/10/11/14 [K10352]
MYH10 (129016945): myosin heavy chain 9/10/11/14 [K10352]
MYH14 (129020486): myosin heavy chain 9/10/11/14 [K10352]
MYH9 (129023025): myosin heavy chain 9/10/11/14 [K10352]
PCDH9 (129011590): (RefSeq) protocadherin-9 isoform X1 [K16498]
PCDH20 (129011850): (RefSeq) protocadherin-20 [K16498]
PCDH11X (129024873): (RefSeq) protocadherin-11 X-linked isoform X1 [K16498]
PCDH7 (129035214): (RefSeq) protocadherin-7 isoform X1 [K16498]
PCDH1 (129036845): (RefSeq) protocadherin-1 isoform X1 [K16498]

Name of this pathway: Virion - Lassa virus and SFTS virus - Pongo pygmaeus (Bornean orangutan)
KEGG pathway ppyg03273
Class: Genetic Information Processing > Information processing in viruses
